Organism: Punica granatum
Source: MapMan bin assignment (PLAZA 5.0)

Genes assigned to this bin (1):
- PGR083G1742

MapMan bin: Protein modification > glycosylation > N-linked glycosylation > DPMS dolichol-phosphate-mannose synthase complex > catalytic component DPMS1
Identifier: 18.1.1.2.1
Parent bin: Protein modification > glycosylation > N-linked glycosylation > DPMS dolichol-phosphate-mannose synthase complex
